A KEGG organism pathway
Organism: Nocardioides okcheonensis (Prokaryotes > Bacteria > Actinomycetota > Nocardioides)
Derived from the reference map by orthology, which does not show that the pathway is active here.

Reaction sequence 1
(1) D-Fructose 6-phosphate => D-Glucosamine 6-phosphate. L-Glutamine + D-Fructose 6-phosphate <=> L-Glutamate + D-Glucosamine 6-phosphate (R00768, EC 2.6.1.16). Catalysed by glutamine---fructose-6-phosphate transaminase (isomerizing): LN652_08460, glmS (LN652_12365), glmS (LN652_17675).
(2) D-Glucosamine 6-phosphate <=> alpha-D-Glucosamine 1-phosphate. alpha-D-Glucosamine 1-phosphate <=> D-Glucosamine 6-phosphate (R02060, EC 5.4.2.10). Catalysed by phosphoglucosamine mutase: glmM (LN652_17640).
(3) alpha-D-Glucosamine 1-phosphate => N-Acetyl-alpha-D-glucosamine 1-phosphate. Acetyl-CoA + alpha-D-Glucosamine 1-phosphate <=> CoA + N-Acetyl-alpha-D-glucosamine 1-phosphate (R05332, EC 2.3.1.157). Catalysed by bifunctional UDP-N-acetylglucosamine pyrophosphorylase / glucosamine-1-phosphate N-acetyltransferase: glmU (LN652_09005).
(4) N-Acetyl-alpha-D-glucosamine 1-phosphate => UDP-N-acetyl-alpha-D-glucosamine. UTP + N-Acetyl-alpha-D-glucosamine 1-phosphate <=> Diphosphate + UDP-N-acetyl-alpha-D-glucosamine (R00416, EC 2.7.7.23). Catalysed by bifunctional UDP-N-acetylglucosamine pyrophosphorylase / glucosamine-1-phosphate N-acetyltransferase: glmU.
(5) UDP-N-acetyl-alpha-D-glucosamine => UDP-N-acetyl-3-(1-carboxyvinyl)-D-glucosamine. Phosphoenolpyruvate + UDP-N-acetyl-alpha-D-glucosamine <=> UDP-N-acetyl-3-(1-carboxyvinyl)-D-glucosamine + Orthophosphate (R00660, EC 2.5.1.7). Catalysed by UDP-N-acetylglucosamine 1-carboxyvinyltransferase: LN652_02095.
(6) UDP-N-acetyl-3-(1-carboxyvinyl)-D-glucosamine => UDP-N-acetylmuramate. UDP-N-acetylmuramate + NAD+ <=> UDP-N-acetyl-3-(1-carboxyvinyl)-D-glucosamine + NADH + H+ (R03191, EC 1.3.1.98). Catalysed by UDP-N-acetylmuramate dehydrogenase: LN652_16440. Alternatively: UDP-N-acetylmuramate + NADP+ <=> UDP-N-acetyl-3-(1-carboxyvinyl)-D-glucosamine + NADPH + H+ (R03192, EC 1.3.1.98). Catalysed by UDP-N-acetylmuramate dehydrogenase: LN652_16440.

Reaction sequence 2
(1) alpha-D-Glucose => alpha-D-Glucose 6-phosphate. ATP + alpha-D-Glucose <=> ADP + alpha-D-Glucose 6-phosphate (R01786, EC 2.7.1.2). Catalysed by glucokinase: LN652_05135, LN652_07525. Alternatively: Polyphosphate + alpha-D-Glucose <=> Polyphosphate + alpha-D-Glucose 6-phosphate (R02189, EC 2.7.1.63). Catalysed by polyphosphate glucokinase: LN652_13385.
(2) alpha-D-Glucose 6-phosphate <=> D-Glucose 1-phosphate. D-Glucose 1-phosphate <=> alpha-D-Glucose 6-phosphate (R00959, EC 5.4.2.2). Catalysed by phosphoglucomutase: pgm (LN652_00945).
(3) D-Glucose 1-phosphate <=> UDP-glucose. UTP + D-Glucose 1-phosphate <=> Diphosphate + UDP-glucose (R00289, EC 2.7.7.9). Catalysed by UTP--glucose-1-phosphate uridylyltransferase: LN652_10010.

Reaction sequence 3
(1) UDP-glucose <=> UDP-alpha-D-galactose (R00291, EC 5.1.3.2). Catalysed by UDP-glucose 4-epimerase: LN652_06740, galE (LN652_10430), LN652_11970, LN652_15950.
(2) UDP-alpha-D-galactose <=> UDP-alpha-D-galactofuranose (R00505, EC 5.4.99.9). Catalysed by UDP-galactopyranose mutase: glf (LN652_18790).

Reaction sequence 4 (genes listed for only part of it)
(1) D-Mannose => D-Mannose 6-phosphate. Reaction R01326. No gene is listed for this step.
(2) D-Mannose 6-phosphate <=> D-Mannose 1-phosphate (R01818, EC 5.4.2.8). Catalysed by phosphomannomutase: LN652_18375.
(3) D-Mannose 1-phosphate <=> GDP-mannose. GTP + D-Mannose 1-phosphate <=> Diphosphate + GDP-mannose (R00885, EC 2.7.7.13). Catalysed by mannose-1-phosphate guanylyltransferase: LN652_14550.

Further reactions
* 1,6-Anhydro-N-acetyl-beta-muramate => N-Acetylmuramic acid 6-phosphate. ATP + 1,6-Anhydro-N-acetyl-beta-muramate + H2O <=> ADP + N-Acetylmuramic acid 6-phosphate (R12755, EC 2.7.1.170). Catalysed by anhydro-N-acetylmuramic acid kinase: LN652_02220.
* UDP-glucose => UDP-glucuronate. UDP-glucose + H2O + 2 NAD+ <=> UDP-glucuronate + 2 NADH + 2 H+ (R00286, EC 1.1.1.22). Catalysed by UDPglucose 6-dehydrogenase: LN652_12305.
* alpha-D-Galactose => alpha-D-Galactose 1-phosphate. ATP + alpha-D-Galactose <=> ADP + alpha-D-Galactose 1-phosphate (R01092, EC 2.7.1.6). Catalysed by galactokinase: galK (LN652_08250).
* N-Acetyl-D-glucosamine 6-phosphate => D-Glucosamine 6-phosphate. N-Acetyl-D-glucosamine 6-phosphate + H2O <=> D-Glucosamine 6-phosphate + Acetate (R02059, EC 3.5.1.25). Catalysed by N-acetylglucosamine-6-phosphate deacetylase: nagA (LN652_08475).
* N-Acetyl-D-glucosamine => N-Acetyl-D-glucosamine 6-phosphate. Protein N(pi)-phospho-L-histidine + N-Acetyl-D-glucosamine <=> Protein histidine + N-Acetyl-D-glucosamine 6-phosphate (R05199, EC 2.7.1.193). Catalysed by sugar PTS system EIIA component: LN652_08450.
* Chitobiose => N-Acetyl-D-glucosamine. Chitobiose + H2O <=> 2 N-Acetyl-D-glucosamine (R00022, EC 3.2.1.52). Catalysed by beta-N-acetylhexosaminidase: LN652_01250, LN652_02205, LN652_07530, LN652_17770.
* N-Acetylmuramic acid 6-phosphate <=> N-Acetyl-D-glucosamine 6-phosphate. (R)-Lactate + N-Acetyl-D-glucosamine 6-phosphate <=> N-Acetylmuramic acid 6-phosphate + H2O (R08555, EC 4.2.1.126). Catalysed by N-acetylmuramic acid 6-phosphate etherase: murQ (LN652_02215).
* N-Acetylmuramate => N-Acetylmuramic acid 6-phosphate. N-Acetylmuramate + Protein N(pi)-phospho-L-histidine <=> N-Acetylmuramic acid 6-phosphate + Protein histidine (R08559, EC 2.7.1.192). Catalysed by sugar PTS system EIIA component: LN652_08450.
* alpha-D-Glucose 6-phosphate <=> beta-D-Fructose 6-phosphate (R02740, EC 5.3.1.9). Catalysed by glucose-6-phosphate isomerase: pgi (LN652_04010).
* alpha-D-Glucose 6-phosphate <=> D-Fructose 6-phosphate (R13199, EC 5.3.1.9). Catalysed by glucose-6-phosphate isomerase: pgi.
* D-Glucose 1-phosphate <=> ADP-glucose. ATP + D-Glucose 1-phosphate <=> Diphosphate + ADP-glucose (R00948, EC 2.7.7.27). Catalysed by glucose-1-phosphate adenylyltransferase: glgC (LN652_00920), LN652_05370.
* D-Glucose 1-phosphate => dTDP-glucose. dTTP + D-Glucose 1-phosphate <=> Diphosphate + dTDP-glucose (R02328, EC 2.7.7.24). Catalysed by glucose-1-phosphate thymidylyltransferase: rfbA (LN652_10445).
* UDP-L-arabinose <=> UDP-L-arabinofuranose (R09009, EC 5.4.99.9). Catalysed by UDP-galactopyranose mutase: glf.
* D-Fructose => D-Fructose 6-phosphate. ATP + D-Fructose <=> ADP + D-Fructose 6-phosphate (R00760, EC 2.7.1.4). Catalysed by fructokinase: LN652_16320.
* D-Glucose => alpha-D-Glucose 6-phosphate. Protein N(pi)-phospho-L-histidine + D-Glucose <=> Protein histidine + alpha-D-Glucose 6-phosphate (R02738, EC 2.7.1.199). Catalysed by sugar PTS system EIIA component: LN652_08450.

The pathway described above: Amino sugar and nucleotide sugar metabolism - Nocardioides okcheonensis
KEGG pathway noq00520
Class: Metabolism > Glycan biosynthesis and metabolism

Modules complete in this genome
* UDP-Glc biosynthesis, Glc => UDP-Glc (M00549)
* UDP-GlcNAc biosynthesis, prokaryotes, Fru-6P => UDP-GlcNAc (M00909)
* UDP-MurNAc biosynthesis, Fru-6P => UDP-MurNAc (M00995)
* UDP-Galf biosynthesis, UDP-Glc => UDP-Galf (M01004)
